# Sesquiterpenoid and triterpenoid biosynthesis - Hyperoodon ampullatus (northern bottlenose whale)
KEGG pathway hamp00909
Organism: Hyperoodon ampullatus (northern bottlenose whale)
Projected from a reference pathway through KEGG orthologs, so not all of it need apply to this organism.
Only part of this genome's gene assignments is listed here.
Class: Metabolism > Metabolism of terpenoids and polyketides

Reactions
- Squalene => (S)-2,3-Epoxysqualene. Squalene + Oxygen + [Reduced NADPH---hemoprotein reductase] <=> (S)-2,3-Epoxysqualene + [Oxidized NADPH---hemoprotein reductase] + H2O (R02874, EC 1.14.14.17). Catalysed by squalene monooxygenase: SQLE (307065812).
